EMBL GEMs Anaerotruncus rubiinfantis MT15, a genome-scale metabolic model of Anaerotruncus rubiinfantis MT15: subsystems with one or two reactions
The model file names no subsystems; reactions are grouped by the subsystem or pathway that their identifiers have in BiGG, VMH, KEGG or MetaCyc, so a group may be only a fragment of its pathway.

1 2 Propanediol Catabolism
- (R)-Propane-1,2-diol → H2O + Propanal in the cytosol. R Propane 1 2 diol dehydratase, no gene assigned.
- Coenzyme A + Nicotinamide adenine dinucleotide + Propanal ⇌ H+ + Nicotinamide adenine dinucleotide - reduced + Propanoyl-CoA in the cytosol. Methylmalonate-semialdehyde dehydrogenase (propanol) (EC 1.2.1.87), encoded by BN4275_RS08015.

Aromatic Acid Breakdown
- H+ [periplasm] + 3 Hydroxyphenylacetic acid [periplasm] → H+ [cytosol] + 3 Hydroxyphenylacetic acid [cytosol]. HPA permease, encoded by BN4275_RS07810.
- H+ + Nicotinamide adenine dinucleotide - reduced + O2 + 3 Hydroxyphenylacetic acid → H2O + Nicotinamide adenine dinucleotide + 3-4-Dihydroxyphenylacetate in the cytosol. HPA monooxygenase (EC 1.14.14.9), no gene assigned.

Benzoate degradation
- Coenzyme A + 3-Oxoadipyl-CoA → Acetyl-CoA + Succinyl-CoA in the cytosol. 3-oxoadipyl-CoA thiolase (EC 2.3.1.174), encoded by BN4275_RS01365.

Lipids
- O2 + 2 2-Methylbutanoyl-CoA → 2 H2O + 2 Trans-2-Methylbut-2-enoyl-CoA in the cytosol. Acyl CoA dehydrogenase  2 methylbutnoyl CoA (EC 1.3.99.2), no gene assigned.

Propanoate metabolism
- ATP + Coenzyme A + Propionate (n-C3:0) → AMP + Propanoyl-CoA + Diphosphate in the cytosol. Acetyl-CoA synthase (propionate) (EC 6.2.1.17), encoded by WP_066459768.1.
- ATP + Bicarbonate + Propanoyl-CoA → ADP + H+ + (S)-Methylmalonyl-CoA + Phosphate in the cytosol. Propionyl-CoA carboxylase (EC 6.4.1.3), encoded by BN4275_RS01765 or (BN4275_RS00380 and BN4275_RS01765).

Pyruvate Met
- Acetyl phosphate + H2O → Acetate + H+ + Phosphate in the cytosol. Acylphosphatase (2) (EC 3.6.1.7), encoded by BN4275_RS01310.

Nucleotides and nucleic acids
- ATP + Deoxycytidine → ADP + DCMP + H+ in the cytosol. Deoxycytidine kinase (EC 2.7.1.145, 2.7.1.213, 2.7.1.74), no gene assigned.
- ATP + 2-(Formamido)-N1-(5-phospho-D-ribosyl)acetamidine → ADP + 5-amino-1-(5-phospho-D-ribosyl)imidazole + H+ + Phosphate in the cytosol. Phosphoribosylaminoimidazole synthetase (EC 6.3.3.1), encoded by purM.

Glycerolipid metabolism
- D-Glyceraldehyde + H+ + Nicotinamide adenine dinucleotide phosphate - reduced → Glycerol + Nicotinamide adenine dinucleotide phosphate in the cytosol. Alcohol dehydrogenase  glycerol  NADP (EC 1.1.1.72), encoded by WP_066453761.1.
- ATP + Dihydroxyacetone → ADP + Dihydroxyacetone phosphate + H+ in the cytosol. Dihydroxyacetone kinase (EC 2.7.1.29), encoded by BN4275_RS04255 or WP_079988251.1.

Tryptophan metabolism
- H2O + Nicotinamide adenine dinucleotide + Indole 3 acetaldehyde → 2 H+ + Nicotinamide adenine dinucleotide - reduced + Indole 3 acetate in the cytosol. Aldehyde dehydrogenase (indole-3-acetaldehyde, NAD) (EC 1.2.1.3), no gene assigned.
- 2-Oxoglutarate + L-Tryptophan ⇌ L-Glutamate + Indolepyruvate in the cytosol. Tryptophan transaminase (EC 2.6.1.27), encoded by BN4275_RS01370 or BN4275_RS13315 or BN4275_RS14420 or WP_079988162.1 or BN4275_RS16635.

Purine metabolism
- Allantoin [extracellular space] + H+ [extracellular space] ⇌ Allantoin [cytosol] + H+ [cytosol]. Allantoin transport in via proton symport, encoded by WP_079988305.1.
- ATP + IDP → ADP + ITP in the cytosol. Nucleoside diphosphate kinase  ATPIDP (EC 2.7.4.6), encoded by ndk.

beta-Alanine metabolism
- Beta-Alanine + Pyruvate ⇌ L-Alanine + Malonate semialdehyde in the cytosol. B alanine pyruvate aminotransferase (EC 2.6.1.18), no gene assigned.

Alternate Carbon and Nitrogen source, Amines and Polyamines Metabolism
- Betaine aldehyde + H2O + Nicotinamide adenine dinucleotide phosphate → Glycine betaine + 2 H+ + Nicotinamide adenine dinucleotide phosphate - reduced in the cytosol. Betaine-aldehyde dehydrogenase (EC 1.2.1.8), no gene assigned.

Butanoate metabolism
- Nicotinamide adenine dinucleotide + R R 2 3 Butanediol ⇌ H+ + Nicotinamide adenine dinucleotide - reduced + R Acetoin in the cytosol. R R  butanediol dehydrogenase (EC 1.1.1.4), encoded by BN4275_RS04860 or WP_079988120.1.
- CO2 + H2O ⇌ H+ + Bicarbonate in the cytosol. HCO3 equilibration reaction (EC 4.2.1.1), spontaneous (no gene).

Oxidative Phosphorylation
- ATP [cytosol] + H2O [cytosol] + Calcium [extracellular space] → ADP [cytosol] + Calcium [cytosol] + H+ [cytosol] + Phosphate [cytosol]. Calcium transport via ABC system (EC 3.6.3.8), encoded by BN4275_RS16410.
- H+ + Nicotinamide adenine dinucleotide phosphate - reduced + Oxidized thioredoxin → Nicotinamide adenine dinucleotide phosphate + Reduced thioredoxin in the cytosol. Thioredoxin reductase (NADPH) (EC 1.8.1.9), encoded by trxB.

Other Amino Acid Metabolism
- Choline + Nicotinamide adenine dinucleotide → Betaine aldehyde + H+ + Nicotinamide adenine dinucleotide - reduced in the cytosol. Choline dehydrogenase (EC 1.1.1.1), encoded by BN4275_RS16160.

Membrane bioenergetics
- 2 H+ [cytosol] + 0.5 O2 [cytosol] + Menaquinol 7 [cytosol] → H2O [cytosol] + 2 H+ [extracellular space] + Menaquinone 7 [cytosol]. Menaquinol oxidase  71 protons, no gene assigned.
- H+ + Nicotinamide adenine dinucleotide - reduced + Menaquinone 7 → Nicotinamide adenine dinucleotide + Menaquinol 7 in the cytosol. NADH dehydrogenase  Menaquinone 7  no proton, encoded by WP_066452556.1.

Fatty Acid Metabolism
- H+ + Nicotinamide adenine dinucleotide phosphate - reduced + O2 + Stearoyl-CoA (n-C18:0CoA) → 2 H2O + Nicotinamide adenine dinucleotide phosphate + Octadecenoyl-CoA (n-C18:1CoA) in the cytosol. Stearoyl CoA desaturase  n C180CoA   n C181CoA (EC 1.14.19.1), no gene assigned.
- ATP + 8 Coenzyme A + 7 Flavin adenine dinucleotide oxidized + 7 H2O + Hexadecanoate (n-C16:0) + 7 Nicotinamide adenine dinucleotide → 8 Acetyl-CoA + AMP + 7 Flavin adenine dinucleotide reduced + 7 H+ + 7 Nicotinamide adenine dinucleotide - reduced + Diphosphate in the cytosol. Fatty acid oxidation (n-C16:0), no gene assigned.

Polyprenyl Metabolism
- Farnesyl diphosphate + 7 Isopentenyl diphosphate → 7 Diphosphate + All trans Decaprenyl diphosphate in the cytosol. Decaprenyl synthase (EC 2.5.1.91), encoded by BN4275_RS14320.
- Isopentenyl diphosphate + All trans Decaprenyl diphosphate → Diphosphate + Undecaprenyl diphosphate in the cytosol. Undecaprenyl-diphosphate synthase, encoded by BN4275_RS14320.

Fatty Acid Degradation
- ATP + Coenzyme A + Tetradecanoate (n-C14:0) → AMP + Diphosphate + Tetradecanoyl-CoA (n-C14:0CoA) in the cytosol. Fatty acid  CoA ligase  tetradecanoate, encoded by BN4275_RS01355.

Putative Transporters
- D-Galactarate [extracellular space] + H+ [extracellular space] ⇌ D-Galactarate [cytosol] + H+ [cytosol]. D-galactarte transport via proton symport, reversible, no gene assigned.

Glyoxylate Metabolism
- ATP + (R)-Glycerate → 3-Phospho-D-glycerate + ADP + H+ in the cytosol. Glycerate kinase (EC 2.7.1.31), encoded by BN4275_RS11775.

Glyoxylate and dicarboxylate metabolism
- Glycolate + O2 → Glyoxylate + Hydrogen peroxide in the cytosol. Glycolate oxidase (EC 1.1.3.15), encoded by BN4275_RS00570 or BN4275_RS03130.

Calvin cycle/Pentose phosphate pathway
- (R)-S-Lactoylglutathione ⇌ Reduced glutathione + Methylglyoxal in the cytosol. Glyoxalase I; Ni-dependent (EC 4.4.1.5), encoded by BN4275_RS11450.

Glutathione metabolism
- 2 Reduced glutathione + Hydrogen peroxide → Oxidized glutathione + 2 H2O in the cytosol. Glutathione peridoxase (EC 1.11.1.9), encoded by BN4275_RS10825.

Citrate cycle (TCA cycle)
- Isocitrate + Nicotinamide adenine dinucleotide ⇌ 2-Oxoglutarate + CO2 + Nicotinamide adenine dinucleotide - reduced in the cytosol. Isocitrate dehydrogenase (NAD) (EC 1.1.1.41), encoded by BN4275_RS03440.

Starch and sucrose metabolism
- H2O + Maltose → 2 D-Glucose in the cytosol. Alpha glucosidase (EC 3.2.1.20), encoded by malQ or BN4275_RS06855.

Photosynthesis
- H+ + Nicotinamide adenine dinucleotide phosphate - reduced + 0.5 O2 → H2O + Nicotinamide adenine dinucleotide phosphate in the cytosol. Mehler reaction (EC 1.6.3.2), encoded by BN4275_RS14570.

Inositol Metabolism
- Coenzyme A + Malonate semialdehyde + Nicotinamide adenine dinucleotide → Acetyl-CoA + CO2 + Nicotinamide adenine dinucleotide - reduced in the cytosol. Methylmalonate-semialdehyde dehydrogenase (malonic semialdehyde) (EC 1.2.1.27), encoded by BN4275_RS08015.

Mannitol Metabolism
- Nicotinamide adenine dinucleotide + D-Mannitol → D-Fructose + H+ + Nicotinamide adenine dinucleotide - reduced in the cytosol. Mannitol dehydrogenase (fructose) (EC 1.1.1.67), encoded by BN4275_RS03995.
- Nicotinamide adenine dinucleotide + D-Mannitol ⇌ H+ + D-Mannose + Nicotinamide adenine dinucleotide - reduced in the cytosol. Mannitol dehydrogenase (EC 1.1.1.255), encoded by BN4275_RS03995.

Nicotinate and nicotinamide metabolism
- H+ + Nicotinate + 5-Phospho-alpha-D-ribose 1-diphosphate → Nicotinate D-ribonucleotide + Diphosphate in the cytosol. NAPRTase (EC 2.4.2.11), encoded by WP_066460531.1.

Biomass and maintenance functions
- ATP + H2O → ADP + H+ + Phosphate in the cytosol. Nucleoside-triphosphatase (ATP) (EC 3.6.4.9), encoded by rsgA or dnaK or WP_079988358.1.
- ATP + H2O → ADP + H+ + Phosphate in the cytosol. ATP maintenance requirement (EC 3.6.1.15, 3.6.1.3, 3.6.1.5), spontaneous (no gene).

Photorespiration/Glyoxylate Degredation
- H+ + Oxalate → CO2 + Formate in the cytosol. Oxalate decarboxylase (EC 4.1.1.2), encoded by BN4275_RS12735 or WP_079988144.1.

Folate biosynthesis
- Chorismate + Ammonium → 4-amino-4-deoxychorismate + H2O in the cytosol. PABB (EC 2.6.1.85), no gene assigned.

TCA cycle
- ATP + Bicarbonate + Pyruvate → ADP + H+ + Oxaloacetate + Phosphate in the cytosol. Pyruvate carboxylase (EC 6.4.1.1), encoded by BN4275_RS00380 or (BN4275_RS01775 and BN4275_RS05975).

Respiration
- ATP + Diphosphate → ADP + Inorganic triphosphate in the cytosol. Polyphosphate kinase, encoded by ppk1.
- ATP + Phosphate → ADP + Diphosphate in the cytosol. Polyphosphate kinase, encoded by ppk1.

Pyridoxine Metabolism
- 2 Hydrogen peroxide + Pyridoxamine → 2 H2O + Ammonium + 0.5 O2 + Pyridoxal in the cytosol. Pyridoxal oxidase (EC 1.4.3.5), no gene assigned.

Raffinose Metabolism
- H2O + Raffinose → D-Fructose + Melibiose in the cytosol. Raffinose hydrolyzing enzyme (EC 3.2.1.26), encoded by BN4275_RS15940.

Alternate Carbon source
- H2O + Raffinose → D-Fructose + Melibiose in the periplasm. Raffinose hydrolase (EC 3.2.1.26), encoded by BN4275_RS15940.

Secondary transporters
- H+ [extracellular space] + D-Sorbitol [extracellular space] → H+ [cytosol] + D-Sorbitol [cytosol]. D sorbitol transport in via proton symport, encoded by BN4275_RS14920.

Cofactor Metabolism
- Isochorismate + Succinic semialdehyde → 2-Succinyl-6-hydroxy-2,4-cyclohexadiene-1-carboxylate + Pyruvate in the cytosol. SHCHCS, no gene assigned.

Glycogen and sucrose metabolism
- D-Fructose 6-phosphate + UDPglucose → H+ + Sucrose 6-phosphate + UDP in the cytosol. Sucrose phosphate synthase (EC 2.4.1.14), no gene assigned.

Oxidoreduction of electron transfer metabolites
- H+ + Nicotinamide adenine dinucleotide phosphate - reduced + Succinyl-CoA ⇌ Coenzyme A + Nicotinamide adenine dinucleotide phosphate + Succinic semialdehyde in the cytosol. Succinyl-coA reductase (NADPH) (EC 1.2.1.76), no gene assigned.

SUCC transport
- ATP [cytosol] + H2O [cytosol] + Succinate [extracellular space] → ADP [cytosol] + H+ [cytosol] + Phosphate [cytosol] + Succinate [cytosol]. Succinate transport via ABC system, encoded by WP_079988121.1.

SUC transport
- ATP [cytosol] + H2O [cytosol] + Sucrose [extracellular space] → ADP [cytosol] + H+ [cytosol] + Phosphate [cytosol] + Sucrose [cytosol]. Sucrose transport in via ABC transport, no gene assigned.

Phosphate and sulfur
- 4 H+ + 3 Nicotinamide adenine dinucleotide phosphate - reduced + Sulfite → 3 H2O + Hydrogen sulfide + 3 Nicotinamide adenine dinucleotide phosphate in the cytosol. Sulfite reductase  NADPH2 (EC 1.8.1.2), no gene assigned.

ATP-driven transport
- ATP [cytosol] + H2O [cytosol] + L-Threonine [extracellular space] → ADP [cytosol] + H+ [cytosol] + Phosphate [cytosol] + L-Threonine [cytosol]. L-threonine transport via ABC system, encoded by BN4275_RS10540 and BN4275_RS10545 and BN4275_RS10525 and WP_066460363.1 and BN4275_RS10535.

Thiamine metabolism
- H2O + Thiamin → 4-Amino-5-hydroxymethyl-2-methylpyrimidine + 4-Methyl-5-(2-hydroxyethyl)-thiazole + H+ in the cytosol. Thiaminase (EC 3.5.99.2), no gene assigned.